Organism: Zea mays CML228
Source: MaizeGDB_E2P2_CML228 E2P2 pathway table (computationally predicted pathway/genome database)

Reactions in order:
1. L-glutamate + H+ => 4-aminobutanoate + CO2 (EC 4.1.1.15)
   enzyme: glutamate decarboxylase, encoded by Zm00022ab038230, Zm00022ab081900, Zm00022ab081980, Zm00022ab404500
2. 4-aminobutanoate + 2-oxoglutarate => succinate semialdehyde + L-glutamate (EC 2.6.1.19)
   enzyme: 4-aminobutyrate--2-oxoglutarate transaminase, encoded by Zm00022ab030450, Zm00022ab071210, Zm00022ab173010, Zm00022ab195520, Zm00022ab437250, Zm00022ab457500
3. H+ + NADPH + succinate semialdehyde => NADP+ + 4-hydroxybutanoate (EC 1.1.1)
   no enzyme is linked to this step in the database
4. 4-aminobutanoate + pyruvate => succinate semialdehyde + L-alanine (EC 2.6.1.96)
   enzyme: 4-aminobutyrate--pyruvate transaminase, encoded by Zm00022ab030450, Zm00022ab071210, Zm00022ab173010, Zm00022ab195520, Zm00022ab437250, Zm00022ab457500
   follows step 1
5. succinate semialdehyde + H2O + NAD+ => succinate + NADH + 2 H+ (EC 1.2.1.24)
   enzyme: succinate-semialdehyde dehydrogenase (NAD(+)), encoded by Zm00022ab184360, Zm00022ab209730, Zm00022ab236420
   follows step 2

Genes (13): Zm00022ab038230, Zm00022ab081900, Zm00022ab081980, Zm00022ab404500, Zm00022ab030450, Zm00022ab071210, Zm00022ab173010, Zm00022ab195520, Zm00022ab437250, Zm00022ab457500, Zm00022ab184360, Zm00022ab209730, Zm00022ab236420

Pathway name: L-glutamate degradation IV

Identifier: PWY-4321
Synonyms: GABA shunt; 4-aminobutyrate shunt; γ-aminobutyrate shunt
Pathway class: L-glutamate Degradation
Evidence in the reference record: computational

Summary (from the reference record of this pathway):
4-aminobutanoate (GABA) is the major inhibitory neurotransmitter in the mammalian brain. Recent findings suggest that GABA has a role as a signal molecule in plants as well [PMID 15003233]. In both animals and plants GABA is produced by the cytosolic enzyme glutamate decarboxylase. GABA is degraded to succinate by the enzymes γ-aminobutyrate transaminase and NAD-dependent succinate semialdehyde dehydrogenase. The transamination of (GABA) with 2-oxoglutarate to form succinate semialdehyde was first discovered in mammalian brain [PMID 13044808]. The action of these three enzymes combined defines a short pathway known as the GABA shunt, since it channels glutamate into the the TCA cycle I (prokaryotic) bypassing two steps of that cycle. This eukaryotic pathway starts at the cytosol, where GABA is formed from glutamate. GABA then enters the mytochondrion, where the other two enzymes operate [PMID 15003233]. An alternative route of converting succinic semialdehyde is via the cytosolic enzyme γ-hydroxybutyrate dehydrogenase. The role of the alternative product 4-hydroxybutyrate in plants is unclear. While mammals only have 2-oxoglutarate-dependent GABA-transaminase (see GABA shunt), both 2-oxoglutarate-dependent and pyruvate-dependent GABA-transaminase activities have been detected in crude plant extracts. The physiological roles and significance of this pathway include: 1) Assimilates carbons from glutamate to succinate which then enters the TCA cycle and thus functions as part of the mechanism plants use to maintain the carbon-nitrogen balance; 2) Protects plants from oxidative stress by providing the mitochondrial respiratory chain with NADH and succinate, generated in the succinic semialdehyde dehydrogenase reaction; 3) Glutamate decarboxylase (GAD) is activated by acidic pH, and that the reaction catalyzed by GAD removes protons suggesting the pathway may also regulate the cytosolic pH balance; 4) The intermediate metabolite γ-aminobutyrate (GABA) is speculated to function as a nitrogen storage form, a deterrent of plant pathogen, an osmo-regulator, and a plant signal molecule involved in pollen tube growth. For a comprehensive review see [PMID 15003233].
